A KEGG organism pathway
Organism: Alosa sapidissima (American shad) (Eukaryotes > Animals > Fishes > other Teleostei)
Projected from a reference pathway through KEGG orthologs, so not all of it need apply to this organism.

Interactions and regulation (reference wiring, genes placed by orthology)
- Key: -> activation, -| inhibition, => induced expression, =| repressed expression, --- binding, -+- dissociation, ..> indirect effect, -/- lost interaction, ... state change.
- Acetylcholine -> chrm1b group (chrm1b, chrm2a, chrm2b, chrm3a, chrm4a, chrm5a, chrm5b, 121699993 [CHRM3])
- L-Adrenaline/L-Noradrenaline -> adra1aa group (adra1aa, adra1ba, adra1d, adra2a, adra2b, adra2da, adra2db, adra2c, adrb1, adrb2a, adrb2b, adrb3a, 121694663 [ADRA1B], 121680216 [ADRA2B], 121690421 [ADRA2C])
- Dopamine -> drd1a group (drd1a, drd1b, drd2a, drd2b, drd2l, drd3, drd4b, drd4-rs, drd4a)
- ghrl -> ghsra
- pomca -> mc2r/mc3r/121687870 [MC4R]
- f2 group (f2, 121696148 [PRSS1_2_3], 121696324 [PRSS1_2_3], 121707545 [PRSS1_2_3], 121713973 [PRSS1_2_3], 121713976 [PRSS1_2_3], 121720039 [PRSS1_2_3], 121720254 [PRSS1_2_3], 121720257 [PRSS1_2_3], 121720258 [PRSS1_2_3], 121720259 [PRSS1_2_3], 121720260 [PRSS1_2_3], 121720618 [PRSS1_2_3], 121720619 [PRSS1_2_3], 121720620 [PRSS1_2_3]) -> f2r/f2rl2/si:ch211-132p1.2
- uts2b -> 121719311 [UTS2R]
- 121680024 [AVP] -> avpr2l/avpr2b.1/avpr2aa
- Anandamide/2-Arachidonoylglycerol -> cnr1/cnr2
- 2-Acetyl-1-alkyl-sn-glycero-3-phosphocholine -> ptafr
- calca/121724311 [CALC] -> calcrlb/calcrla
- crhb/ucn1 -> crhr1/crhr2/121704974 [CRHR1]
- Calcitonin -> calcrlb/calcrla
- lypd6/121698735 [LYPD6] -> chrna2a group (chrna2a, chrna2b, chrna3, chrna4b, chrna5, chrna6, chrna7a, chrna11, chrna8, chrna9a, chrna10a, chrnb1l, chrnb1, chrnb5a, chrnb2, chrnb3a, chrnb4, chrnd, chrne, chrng, 121707085 [CHRNA4], 121694474 [CHRNA6], 121693999 [CHRNA9], 121694564 [CHRNB2], 121694475 [CHRNB3], 121723824 [CHRNB4])
- N-Acetylaspartylglutamate -> grin1a group (grin1a, grin1b, grin2aa, grin2ab, grin2ca, grin2cb, grin2da, grin2db, grin3a, grin3ba, grin3bb)
- 4-Aminobutanoate -> gabra5 group (gabra5, gabra4, gabra2a, gabra6a, gabra6b, gabra1, gabrb3, gabrb1, gabrb2a, gabrg1, gabrg2, gabrz, gabrr2a, gabrb4, 121681926 [GABRA], 121695939 [GABRA], 121698120 [GABRA], 121698119 [GABRB], 121709834 [GABRB], 121678330 [GABRG], 121698919 [GABRG], 121687839 [GABRR])
- Acetylcholine -> chrna2a group
- Serotonin -> htr1ab group (htr1ab, htr1aa, htr1d, htr1b, htr1fa, htr1fb, htr2cl1, htr2ab, htr2b, htr5ab, htr6, 121711617 [HTR1], 121711618 [HTR1])
- Histamine -> hrh1/hrh2a/hrh2b
- prlh2 -> prlhr2b group (prlhr2b, prlh2r, prlhr2a, si:dkey-202l22.3)
- gnrh2 -> 121682350 [GNRHR]/121696227 [GNRHR]
- trh -> trhrb group (trhrb, trhra, trhr2, 121713397 [TRHR])
- gip -> gipr
- gcgb/121698228 [GCG] -> gcgra/121700121 [GCGR]
- ATP/UTP/ADP -> p2rx2 group (p2rx2, p2rx3a, p2rx3b, p2rx4a, p2rx4b, p2rx8, p2rx5, p2rx7)
- L-Glutamate -> gria1a group (gria1a, gria2b, gria2a, gria3b, gria3a, grik1a, grik2, grik3, grik4, grid2, grin1a, grin1b, grin2aa, grin2ab, grin2ca, grin2cb, grin2da, grin2db, grin3a, grin3ba, grin3bb, 121710088 [GRIA1], 121684347 [GRIK1], 121711841 [GRIK2], 121695288 [GRIK5])
- L-Aspartate -> gria1a group
- L-Cysteate -> gria1a group
- L-Homocysteic acid -> gria1a group
- apela -> aplnr2/aplnra/121689609 [APLNR]
- agt -> agtr1b/agtr1a/agtr2
- apln -> aplnr2/aplnra/121689609 [APLNR]
- 121720817 [NPY] -> npy8ar group (npy8ar, npy1r, npy8br, 121709744 [GPR83], 121709893 [GPR83])
- npb/121705750 [NPB] -> npbwr2b/121713341 [NPBWR2]
- cga -> fshr
- cga -> lhcgr/121685045 [LHCGR]
- tshba/cga/121713690 [TSHB] -> tshr
- gpha2 -> tshr
- Melatonin -> mtnr1al group (mtnr1al, mtnr1ab, mtnr1c, mtnr1aa, mtnr1bb, 121694336 [MTNR1A])
- 1-Acyl-sn-glycerol 3-phosphate -> lpar4 group (lpar4, lpar1, lpar2a, lpar2b, lpar3)
- ghrh -> ghrhrl
- pth2 -> pth3r/pth1r/pth2rb
- adcyap1a/adcyap1b -> adcyap1r1a
- Glycine -> glra1/glra2/glra3
- beta-Alanine -> glra1/glra2/glra3
- Taurine -> glra1/glra2/glra3
- Bombesin -> grpr
- pomca group (pomca, penkb, penka, pdyn) -> oprd1a group (oprd1a, oprd1b, oprk1, oprm1, oprl1, 121688175 [OPRK1], 121713446 [OPRL1])
- Morphine -> oprd1a group
- Endomorphin-1/Endomorphin-2 -> oprd1a group
- Prostaglandin E2 -> ptger1c group (ptger1c, ptger1b, ptger1a, ptger2a, ptger2b, ptger3, ptger4b, ptger4a)
- Sphingosine 1-phosphate/Sphinganine 1-phosphate -> s1pr1 group (s1pr1, s1pr2, s1pr4, s1pr5a, s1pr5b)
- Leukotriene B4 -> ltb4r2b
- vipb/121685328 [VIP] -> vipr1b group (vipr1b, vipr1a, ghrhr2, ghrhra)
- Porphyrin -> tspo
- oxt -> oxtra/oxtrb
- sst1.2/sst1.1/sst5 -> 121704876 [SSTR2]/121706092 [SSTR3]
- Prostaglandin F2alpha -> ptgfr
- Prostaglandin I2 -> ptgir
- Thromboxane A2 -> tbxa2r
- rln1/rln3b/121700213 [RLN3] -> rxfp1 group (rxfp1, rxfp3.2b, rxfp3, rxfp3.3a2, rxfp3.3a3, rxfp3.3b, 121681847 [RXFP3], 121724094 [RXFP3])
- L-Glutamate/L-Aspartate/L-Cysteate -> grm2a group (grm2a, grm2b, grm3, grm5b, grm5a, grm6a, grm7, grm8a, 121724496 [GRM8])
- Cortisol -> nr3c1/121709641 [NR3C1]
- Triiodothyronine/Thyroxine -> thrb
- edn1/121707716 [EDN3] -> ednrab/ednraa
- tac1 -> tacr1b/tacr1a
- tac1 -> tacr2
- Adenosine -> adora2aa group (adora2aa, adora2b, 121712766 [ADORA1], 121680705 [ADORA2A], 121693130 [ADORA3])
- ATP/UTP/ADP -> p2ry4 group (p2ry4, lpar6a, lpar4, p2ry8, 121683874 [P2RY2], 121710001 [LPAR6], 121698873 [P2RY8])
- Leukotriene C4/Leukotriene D4/Leukotriene E4 -> cysltr3/121694586 [CYSLTR1]
- 4-Aminobutanoate -> gabbr1b group (gabbr1b, gabbr2, gpr156, 121720958 [GABBR])
- lepb -> lepr
- prl2 -> prlra
- Progesterone -> pgrmc2/pgrmc1
- Progesterone -> pgrmc2/pgrmc1

Genes
- 121696148: trypsin-2-like [K01312; EC 3.4.21.4]
- 121696324: trypsin-3-like [K01312; EC 3.4.21.4]
- 121707545: trypsin-3-like [K01312; EC 3.4.21.4]
- 121713973: trypsin isoform X1 [K01312; EC 3.4.21.4]
- 121713976: trypsin I-P1-like [K01312; EC 3.4.21.4]
- 121720039: trypsin-like [K01312; EC 3.4.21.4]
- 121720254: trypsin-3-like [K01312; EC 3.4.21.4]
- 121720257: trypsin-1 [K01312; EC 3.4.21.4]
- 121720258: trypsin-1-like [K01312; EC 3.4.21.4]
- 121720259: trypsin-1-like isoform X1 [K01312; EC 3.4.21.4]
- 121720260: trypsin-2-like [K01312; EC 3.4.21.4]
- 121720618: trypsin-like [K01312; EC 3.4.21.4]
- 121720619: trypsin-3-like [K01312; EC 3.4.21.4]
- 121720620: trypsin-3 [K01312; EC 3.4.21.4]
- f2 (121681864): (RefSeq) prothrombin [K01313; EC 3.4.21.5]
- f2r (121715316): coagulation factor II (thrombin) receptor [K03914]
- bdkrb1 (121693593): bradykinin receptor B2 [K03916]
- 121693743: bradykinin receptor B2 [K03916]
- si:dkey-63b1.1 (121711049): bradykinin receptor B2 [K03916]
- c5 (121716087): complement component 5 [K03994]
- chrm1b (121708769): muscarinic acetylcholine receptor M1 [K04129]
- chrm2a (121697657): muscarinic acetylcholine receptor M2 [K04130]
- chrm2b (121724158): muscarinic acetylcholine receptor M2 [K04130]
- chrm3a (121685581): muscarinic acetylcholine receptor M3 [K04131]
- 121699993: muscarinic acetylcholine receptor M3 [K04131]
- chrm4a (121681776): muscarinic acetylcholine receptor M4 [K04132]
- chrm5a (121692787): muscarinic acetylcholine receptor M5 [K04133]
- chrm5b (121712325): muscarinic acetylcholine receptor M5 [K04133]
- adra1aa (121715034): adrenergic receptor alpha-1A [K04135]
- 121694663: adrenergic receptor alpha-1B [K04136]
- adra1ba (121709951): adrenergic receptor alpha-1B [K04136]
- adra1d (121719720): adrenergic receptor alpha-1D [K04137]
- adra2a (121718751): adrenergic receptor alpha-2A [K04138]
- 121680216: adrenergic receptor alpha-2B [K04139]
- adra2b (121716058): adrenergic receptor alpha-2B [K04139]
- adra2da (121681439): adrenergic receptor alpha-2C [K04140]
- 121690421: adrenergic receptor alpha-2C [K04140]
- adra2db (121709084): adrenergic receptor alpha-2C [K04140]
- adra2c (121711311): adrenergic receptor alpha-2C [K04140]
- adrb1 (121700562): adrenergic receptor beta-1 [K04141]
- adrb2a (121681329): adrenergic receptor beta-2 [K04142]
- adrb2b (121710098): adrenergic receptor beta-2 [K04142]
- adrb3a (121715385): adrenergic receptor beta-3 [K04143]
- drd1a (121694740): dopamine receptor D1 [K04144]
- drd1b (121709980): dopamine receptor D1 [K04144]
- drd2a (121688227): dopamine receptor D2 [K04145]
- drd2b (121708587): dopamine receptor D2 [K04145]
- drd2l (121721339): dopamine receptor D2 [K04145]
- drd3 (121688970): dopamine receptor D3 [K04146]
- drd4b (121682382): dopamine receptor D4 [K04147]
- drd4-rs (121697714): dopamine receptor D4 [K04147]
- drd4a (121723707): dopamine receptor D4 [K04147]
- hrh1 (121706887): histamine receptor H1 [K04149]
- hrh2a (121694137): histamine receptor H2 [K04150]
- hrh2b (121709197): histamine receptor H2 [K04150]
- htr1ab (121680178): 5-hydroxytryptamine receptor 1 [K04153]
- htr1aa (121690355): 5-hydroxytryptamine receptor 1 [K04153]
- htr1d (121693070): 5-hydroxytryptamine receptor 1 [K04153]
- htr1b (121693216): 5-hydroxytryptamine receptor 1 [K04153]
- htr1fa (121695924): 5-hydroxytryptamine receptor 1 [K04153]
- htr1fb (121698190): 5-hydroxytryptamine receptor 1 [K04153]
- 121711617: 5-hydroxytryptamine receptor 1 [K04153]
- 121711618: 5-hydroxytryptamine receptor 1 [K04153]
- htr2cl1 (121689700): 5-hydroxytryptamine receptor 2 [K04157]
- htr2ab (121698540): 5-hydroxytryptamine receptor 2 [K04157]
- htr2b (121724914): 5-hydroxytryptamine receptor 2 [K04157]
- htr5ab (121688345): 5-hydroxytryptamine receptor 5 [K04161]
- htr6 (121713105): 5-hydroxytryptamine receptor 6 [K04162]
- agtr1b (121688664): angiotensin II receptor type 1 [K04166]
- agtr1a (121713569): angiotensin II receptor type 1 [K04166]
- agtr2 (121710058): angiotensin II receptor type 2 [K04167]
- grpr (121698252): gastrin-releasing peptide receptor [K04169]
- aplnr2 (121681480): apelin receptor [K04174]
- 121689609: apelin receptor [K04174]
- aplnra (121716103): apelin receptor [K04174]
- ednrab (121690419): endothelin receptor type A [K04197]
- ednraa (121696329): endothelin receptor type A [K04197]
- mc2r (121720880): melanocortin 2 receptor [K04200]
- mc3r (121713278): melanocortin 3 receptor [K04201]
- 121687870: melanocortin 4 receptor [K04202]
- npy8ar (121679702): neuropeptide Y receptor type 1 [K04204]
- npy1r (121700521): neuropeptide Y receptor type 1 [K04204]
- npy8br (121715997): neuropeptide Y receptor type 1 [K04204]
- 121709744: probable G-protein coupled receptor 83 [K04210]
- 121709893: probable G-protein coupled receptor 83 [K04210]
- ntsr1 (121713295): neurotensin receptor 1 [K04211]
- 121714208: neurotensin receptor 1 [K04211]
- oprd1a (121696219): delta-type opioid receptor [K04213]
- oprd1b (121720669): delta-type opioid receptor [K04213]
- 121688175: kappa-type opioid receptor [K04214]
- oprk1 (121705746): kappa-type opioid receptor [K04214]
- oprm1 (121685535): mu-type opioid receptor [K04215]
- 121713446: nociceptin receptor [K04216]
- oprl1 (121714130): nociceptin receptor [K04216]
- 121704876: somatostatin receptor 2 [K04218]
- 121706092: somatostatin receptor 3 [K04219]
- tacr1b (121680744): tachykinin receptor 1 [K04222]
- tacr1a (121716069): tachykinin receptor 1 [K04222]
- tacr2 (121685911): tachykinin receptor 2 [K04223]
- avpr2l (121697878): arginine vasopressin receptor 2 [K04228]
- avpr2b.1 (121707255): arginine vasopressin receptor 2 [K04228]
- avpr2aa (121714117): arginine vasopressin receptor 2 [K04228]
- oxtra (121706918): oxytocin receptor [K04229]
- oxtrb (121707246): oxytocin receptor [K04229]
- f2rl2 (121715319): coagulation factor II (thrombin) receptor-like 2 [K04235]
- si:ch211-132p1.2 (121694140): coagulation factor II (thrombin) receptor-like 3 [K04236]
- hcrtr2 (121684925): hypocretin (orexin) receptor 2 [K04239]
- 121719311: urotensin-2 receptor [K04241]
- fshr (121697514): follicle stimulating hormone receptor [K04247]
- 121685045: lutropin-choriogonadotropic hormone receptor [K04248]
- lhcgr (121685367): lutropin-choriogonadotropic hormone receptor [K04248]
- tshr (121711005): thyrotropin receptor [K04249]
- ptger1c (121704782): prostaglandin E receptor 1 [K04258]
- ptger1b (121706148): prostaglandin E receptor 1 [K04258]
- ptger1a (121718756): prostaglandin E receptor 1 [K04258]
- ptger2a (121705922): prostaglandin E receptor 2 [K04259]
- ptger2b (121712066): prostaglandin E receptor 2 [K04259]
- ptger3 (121678391): prostaglandin E receptor 3 [K04260]
- ptger4b (121679773): prostaglandin E receptor 4 [K04261]
- ptger4a (121715742): prostaglandin E receptor 4 [K04261]
- ptgfr (121678061): prostaglandin F receptor [K04262]
- ptgir (121683525): prostacyclin receptor [K04263]
- tbxa2r (121678231): thromboxane A2 receptor [K04264]
- 121712766: adenosine receptor A1-like [K04265]
- 121680705: adenosine receptor A2a [K04266]
- adora2aa (121714963): adenosine receptor A2a [K04266]
- adora2b (121708483): adenosine receptor A2b [K04267]
- 121693130: adenosine receptor A3 [K04268]
- 121683874: P2Y purinoceptor 2 [K04269]
- p2ry4 (121694934): P2Y purinoceptor 4 [K04271]
- lpar6a (121684135): lysophosphatidic acid receptor 6 [K04273]
- 121710001: lysophosphatidic acid receptor 6 [K04273]
- lpar4 (121694780): lysophosphatidic acid receptor 4 [K04275]
- cnr1 (121711422): cannabinoid receptor 1 [K04277]
- cnr2 (121721398): cannabinoid receptor 2 [K04278]
- ptafr (121693057): platelet-activating factor receptor [K04279]
- 121682350: putative gonadotropin-releasing hormone II receptor isoform X1 [K04280]
- 121696227: gonadotropin-releasing hormone II receptor-like [K04280]
- trhrb (121695679): thyrotropin-releasing hormone receptor [K04282]
- 121713397: thyrotropin-releasing hormone receptor [K04282]
- trhra (121721507): thyrotropin-releasing hormone receptor [K04282]
- trhr2 (121724599): thyrotropin-releasing hormone receptor [K04282]
- ghsra (121724065): growth hormone secretagogue receptor a [K04284]
- mtnr1al (121694025): melatonin receptor type 1A [K04285]
- 121694336: melatonin receptor type 1A [K04285]
- mtnr1ab (121694549): melatonin receptor type 1A [K04285]
- mtnr1c (121709186): melatonin receptor type 1A [K04285]
- mtnr1aa (121724535): melatonin receptor type 1A [K04285]
- mtnr1bb (121708833): melatonin receptor type 1B [K04286]
- s1pr1 (121678386): sphingosine 1-phosphate receptor 1 [K04288]
- lpar1 (121680009): lysophosphatidic acid receptor 1 [K04289]
- lpar2a (121704751): lysophosphatidic acid receptor 2 [K04291]
- lpar2b (121718069): lysophosphatidic acid receptor 2 [K04291]
- s1pr2 (121706004): sphingosine 1-phosphate receptor 2 [K04292]
- s1pr4 (121677749): sphingosine 1-phosphate receptor 4 [K04293]
- lpar3 (121678374): lysophosphatidic acid receptor 3 [K04294]
- s1pr5a (121705993): sphingosine 1-phosphate receptor 5 [K04295]
- s1pr5b (121718205): sphingosine 1-phosphate receptor 5 [K04295]
- ltb4r2b (121707931): leukotriene B4 receptor 2 [K04297]
- rxfp1 (121682051): relaxin family peptide receptor 1 [K04306]
- prlhr2b (121680832): prolactin releasing hormone receptor [K04314]
- si:dkey-202l22.3 (121683313): prolactin releasing hormone receptor [K04314]
- prlh2r (121693337): prolactin releasing hormone receptor [K04314]
- prlhr2a (121715646): prolactin releasing hormone receptor [K04314]
- mchr1b (121704941): melanin-concentrating hormone receptor 1 [K04320]
- mchr1a (121719774): melanin-concentrating hormone receptor 1 [K04320]
- 121694586: cysteinyl leukotriene receptor 1 [K04322]
- cysltr3 (121707909): cysteinyl leukotriene receptor 1 [K04322]
- calcrlb (121698780): calcitonin receptor-like [K04577]
- calcrla (121703975): calcitonin receptor-like [K04577]
- 121704974: corticotropin releasing hormone receptor 1 [K04578]
- crhr1 (121705034): corticotropin releasing hormone receptor 1 [K04578]
- crhr2 (121711134): corticotropin releasing hormone receptor 2 [K04579]
- gipr (121683487): gastric inhibitory polypeptide receptor [K04580]
- 121700121: glucagon receptor [K04583]
- gcgra (121705808): glucagon receptor [K04583]
- ghrhrl (121678123): growth hormone releasing hormone receptor [K04584]
- pth3r (121700465): parathyroid hormone receptor 1 [K04585]
- pth1r (121723231): parathyroid hormone receptor 1 [K04585]
- pth2rb (121698898): parathyroid hormone receptor 2 [K04586]
- adcyap1r1a (121720325): pituitary adenylate cyclase-activating polypeptide type I receptor [K04587]
- 121698052: secretin receptor [K04588]
- vipr1b (121688682): vasoactive intestinal peptide receptor 1 [K04589]
- vipr1a (121693173): vasoactive intestinal peptide receptor 1 [K04589]
- ghrhr2 (121699866): vasoactive intestinal peptide receptor 1 [K04589]
- ghrhra (121715386): vasoactive intestinal peptide receptor 1 [K04589]
- grm5b (121683500): metabotropic glutamate receptor 5 [K04604]
- grm5a (121709919): metabotropic glutamate receptor 5 [K04604]
- grm2a (121706909): metabotropic glutamate receptor 2 [K04605]
- grm2b (121707682): metabotropic glutamate receptor 2 [K04605]
- grm3 (121723927): metabotropic glutamate receptor 3 [K04606]
- grm6a (121714109): metabotropic glutamate receptor 6 [K04608]
- grm7 (121707435): metabotropic glutamate receptor 7 [K04609]
- grm8a (121697382): metabotropic glutamate receptor 8 [K04610]
- 121724496: metabotropic glutamate receptor 8 [K04610]
- gabbr1b (121695309): gamma-aminobutyric acid type B receptor [K04615]
- gabbr2 (121695641): gamma-aminobutyric acid type B receptor [K04615]
- 121720958: gamma-aminobutyric acid type B receptor [K04615]
- gpr156 (121699587): gamma-aminobutyric acid type B receptor-like [K04617]
- chrna2a (121692949): nicotinic acetylcholine receptor alpha-2 [K04804]
- chrna2b (121711448): nicotinic acetylcholine receptor alpha-2 [K04804]
- chrna3 (121694537): nicotinic acetylcholine receptor alpha-3 [K04805]
- 121707085: nicotinic acetylcholine receptor alpha-4 [K04806]
- chrna4b (121714152): nicotinic acetylcholine receptor alpha-4 [K04806]
- chrna5 (121682195): nicotinic acetylcholine receptor alpha-5 [K04807]
- 121694474: nicotinic acetylcholine receptor alpha-6 [K04808]
- chrna6 (121724021): nicotinic acetylcholine receptor alpha-6 [K04808]
- chrna7a (121681755): nicotinic acetylcholine receptor alpha-7 [K04809]
- chrna11 (121696092): nicotinic acetylcholine receptor alpha-7 [K04809]
- chrna8 (121713821): nicotinic acetylcholine receptor alpha-7 [K04809]
- 121693999: nicotinic acetylcholine receptor alpha-9 [K04810]
- chrna9a (121720982): nicotinic acetylcholine receptor alpha-9 [K04810]
- chrna10a (121683958): nicotinic acetylcholine receptor alpha-10 [K04811]
- chrnb1l (121689617): nicotinic acetylcholine receptor beta-1 [K04812]
- chrnb1 (121689797): nicotinic acetylcholine receptor beta-1 [K04812]
- 121694564: nicotinic acetylcholine receptor beta-2 [K04813]
- chrnb5a (121710193): nicotinic acetylcholine receptor beta-2 [K04813]
- chrnb2 (121719919): nicotinic acetylcholine receptor beta-2 [K04813]
- 121694475: nicotinic acetylcholine receptor beta-3 [K04814]
- chrnb3a (121724454): nicotinic acetylcholine receptor beta-3 [K04814]
- chrnb4 (121694538): nicotinic acetylcholine receptor beta-4 [K04815]
- 121723824: nicotinic acetylcholine receptor beta-4 [K04815]
- chrnd (121688857): nicotinic acetylcholine receptor delta [K04816]
- chrne (121709255): nicotinic acetylcholine receptor epsilon [K04817]
- chrng (121713581): nicotinic acetylcholine receptor gamma [K04818]
- mchr2b (121694374): melanin-concentrating hormone receptor 2 [K05054]
- mchr2a (121720016): melanin-concentrating hormone receptor 2 [K05054]
- lepr (121678009): leptin receptor [K05062]
- prlra (121679966): prolactin receptor [K05081]
- gabra5 (121678171): gamma-aminobutyric acid receptor subunit alpha [K05175]
- gabra4 (121681925): gamma-aminobutyric acid receptor subunit alpha [K05175]
- 121681926: gamma-aminobutyric acid receptor subunit alpha [K05175]
- gabra2a (121693449): gamma-aminobutyric acid receptor subunit alpha [K05175]
- gabra6a (121694109): gamma-aminobutyric acid receptor subunit alpha [K05175]
- 121695939: gamma-aminobutyric acid receptor subunit alpha [K05175]
- 121698120: gamma-aminobutyric acid receptor subunit alpha [K05175]
- gabra6b (121709614): gamma-aminobutyric acid receptor subunit alpha [K05175]
- gabra1 (121709625): gamma-aminobutyric acid receptor subunit alpha [K05175]
- gabrb3 (121678170): gamma-aminobutyric acid receptor subunit beta [K05181]
- gabrb1 (121692557): gamma-aminobutyric acid receptor subunit beta [K05181]
- gabrb2a (121694103): gamma-aminobutyric acid receptor subunit beta [K05181]
- 121698119: gamma-aminobutyric acid receptor subunit beta [K05181]
- 121709834: gamma-aminobutyric acid receptor subunit beta [K05181]
- 121678330: gamma-aminobutyric acid receptor subunit gamma [K05186]
- gabrg1 (121693685): gamma-aminobutyric acid receptor subunit gamma [K05186]
- 121698919: gamma-aminobutyric acid receptor subunit gamma [K05186]
- gabrg2 (121709542): gamma-aminobutyric acid receptor subunit gamma [K05186]
- gabrz (121700158): gamma-aminobutyric acid receptor subunit pi [K05189]
- 121687839: gamma-aminobutyric acid receptor subunit rho-3 [K05190]
- gabrr2a (121693705): gamma-aminobutyric acid receptor subunit rho-2a isoform X1 [K05190]
- gabrb4 (121695938): gamma-aminobutyric acid receptor subunit theta [K05192]
- glra1 (121694608): glycine receptor alpha-1 [K05193]
- glra2 (121704014): glycine receptor alpha-2 [K05194]
- glra3 (121724487): glycine receptor alpha-3 [K05195]
- gria1a (121681551): glutamate receptor 1 [K05197]
- 121710088: glutamate receptor 1 [K05197]
- gria2b (121682001): glutamate receptor 2 [K05198]
- gria2a (121716501): glutamate receptor 2 [K05198]
- gria3b (121693837): glutamate receptor 3 [K05199]
- gria3a (121710044): glutamate receptor 3 [K05199]
- 121684347: glutamate receptor, ionotropic kainate 1 [K05201]
- grik1a (121708824): glutamate receptor, ionotropic kainate 1 [K05201]
- 121711841: glutamate receptor, ionotropic kainate 2 [K05202]
- grik2 (121720803): glutamate receptor, ionotropic kainate 2 [K05202]
- grik3 (121720766): glutamate receptor, ionotropic kainate 3 [K05203]
- grik4 (121688236): glutamate receptor, ionotropic kainate 4 [K05204]
- 121695288: glutamate receptor, ionotropic kainate 5 [K05205]
- grid2 (121715008): glutamate receptor delta-2 subunit [K05207]
- grin1a (121680289): glutamate receptor ionotropic, NMDA 1 [K05208]
- grin1b (121715140): glutamate receptor ionotropic, NMDA 1 [K05208]
- grin2aa (121706119): glutamate receptor ionotropic, NMDA 2A [K05209]
- grin2ab (121718801): glutamate receptor ionotropic, NMDA 2A [K05209]
- grin2ca (121700533): glutamate receptor ionotropic, NMDA 2C [K05211]
- grin2cb (121706153): glutamate receptor ionotropic, NMDA 2C [K05211]
- grin2da (121696298): glutamate receptor ionotropic, NMDA 2D [K05212]
- grin2db (121720886): glutamate receptor ionotropic, NMDA 2D [K05212]
- grin3a (121680546): glutamate receptor ionotropic, NMDA 3A [K05213]
- grin3ba (121713473): glutamate receptor ionotropic, NMDA 3B [K05214]
- grin3bb (121724890): glutamate receptor ionotropic, NMDA 3B [K05214]
- p2rx2 (121714845): P2X purinoceptor 2 [K05216]
- p2rx3a (121694305): P2X purinoceptor 3 [K05217]
- p2rx3b (121718130): P2X purinoceptor 3 [K05217]
- p2rx4a (121698251): P2X purinoceptor 4 [K05218]
- p2rx4b (121714964): P2X purinoceptor 4 [K05218]
- p2rx8 (121683689): P2X purinoceptor 5 [K05219]
- p2rx5 (121708482): P2X purinoceptor 5 [K05219]
- p2rx7 (121714947): P2X purinoceptor 7 [K05220]
- apln (121694402): apelin [K05225]
- 121695481: cholecystokinin [K05226]
- ccka (121720750): cholecystokinin [K05226]
- 121707716: endothelin-3 [K05227]
- pomca (121693662): proopiomelanocortin [K05228]
- 121720817: neuropeptide Y [K05232]
- sst1.2 (121684046): somatostatin [K05237]
- sst1.1 (121684259): somatostatin [K05237]
- sst5 (121689634): somatostatin [K05237]
- tac1 (121695698): tachykinin 1 [K05239]
- tac3a (121714196): tachykinin 3 [K05240]
- 121680024: arginine vasopressin [K05242]
- oxt (121679825): oxytocin-neurophysin 1 [K05243]
- gall (121700163): galanin [K05244]
- gal (121723696): galanin [K05244]
- uts2b (121707585): urotensin 2 [K05248]
- tshba (121707153): thyrotropin subunit beta [K05251]
- 121713690: thyrotropin subunit beta [K05251]
- gnrh2 (121698627): gonadotropin-releasing hormone [K05252]
- trh (121705159): thyrotropin-releasing hormone [K05253]
- ghrl (121707640): ghrelin [K05254]
- crhb (121688350): corticotropin-releasing hormone [K05256]
- gip (121700671): gastric inhibitory polypeptide [K05258]
- gcgb (121692736): glucagon [K05259]
- 121698228: glucagon [K05259]
- ghrh (121707370): growth hormone-releasing hormone [K05260]
- adcyap1a (121688509): pituitary adenylate cyclase-activating polypeptide [K05262]
- adcyap1b (121724007): pituitary adenylate cyclase-activating polypeptide [K05262]
- 121685328: vasoactive intestinal peptide [K05264]
- vipb (121718357): vasoactive intestinal peptide [K05264]
- mlnr (121683261): motilin receptor [K05266]
- 121705750: preproneuropeptide B [K05267]
- npb (121717958): preproneuropeptide B [K05267]
- prlh2 (121688458): prolactin-releasing peptide [K05269]
- lepb (121697429): leptin [K05424]
- smtla (121684502): growth hormone [K05438]
- prl2 (121697876): prolactin [K05439]
- tspo (121707384): (RefSeq) translocator protein [K05770]
- nr3c1 (121694045): glucocorticoid receptor [K05771]
- 121709641: glucocorticoid receptor [K05771]
- thrb (121695129): thyroid hormone receptor beta [K08362]
- 121678539: KISS1 receptor [K08374]
- kiss1rb (121715263): KISS1 receptor [K08374]
- kiss1ra (121720807): KISS1 receptor [K08374]
- 121713341: neuropeptides B/W receptor 2 [K08377]
- npbwr2b (121713625): neuropeptides B/W receptor 2 [K08377]
- p2ry8 (121698422): P2Y purinoceptor 8 [K08386]
- 121698873: P2Y purinoceptor 8 [K08386]
- rxfp3.2b (121677953): relaxin family peptide receptor 3 [K08397]
- rxfp3 (121680453): relaxin family peptide receptor 3 [K08397]
- 121681847: relaxin family peptide receptor 3 [K08397]
- rxfp3.3a2 (121682130): relaxin family peptide receptor 3 [K08397]
- rxfp3.3a3 (121723872): relaxin family peptide receptor 3 [K08397]
- 121724094: relaxin family peptide receptor 3 [K08397]
- rxfp3.3b (121724192): relaxin family peptide receptor 3 [K08397]
- cga (121693436): glycoprotein hormones alpha chain [K08522]
- agt (121685818): angiotensinogen [K09821]
- calca (121682103): calcitonin [K12332]
- 121724311: calcitonin [K12332]
- pdyn (121713137): (RefSeq) proenkephalin-B [K15840]
- edn1 (121695473): endothelin-1 [K16366]
- pgrmc2 (121678178): membrane-associated progesterone receptor component [K17278]
- pgrmc1 (121708949): membrane-associated progesterone receptor component [K17278]
- penkb (121688341): (RefSeq) proenkephalin b isoform X1 [K18832]
- penka (121716611): (RefSeq) proenkephalin a [K18832]
- rln1 (121680990): relaxin 3 [K22000]
- 121700213: relaxin 3 [K22000]
- rln3b (121719793): relaxin 3 [K22000]
- ucn1 (121711058): urocortin [K23142]
- pth2 (121693416): tuberoinfundibular peptide of 39 residues [K23143]
- apela (121702154): apelin receptor early endogenous ligand [K25355]
- lypd6 (121695604): Ly-6/uPAR domain-containing protein 6 [K25367]
- 121698735: Ly-6/uPAR domain-containing protein 6 [K25367]
- gpha2 (121690216): glycoprotein hormone alpha-2 [K25483]
- spx (121696854): spexin [K25694]

This pathway is Neuroactive ligand-receptor interaction - Alosa sapidissima (American shad).
KEGG pathway asad04080
Class: Environmental Information Processing > Signaling molecules and interaction
